# TGF-beta signaling pathway - Hippocampus comes (tiger tail seahorse)
KEGG pathway hcq04350
Organism: Hippocampus comes (tiger tail seahorse) (Eukaryotes > Animals > Fishes > other Teleostei)
The steps and any description are KEGG's general ones. This genome's genes are matched to them by orthology.
Class: Environmental Information Processing > Signal transduction

Interactions and regulation (reference wiring, genes placed by orthology):
  Key: -> activation, -| inhibition, => induced expression, =| repressed expression, --- binding, -+- dissociation, ..> indirect effect, -/- lost interaction, ... state change.
  bmp4/109509080 [BMP4] -> bmpr1bb group (bmpr1bb, bmpr1ba, acvr1, acvr1l, 109510114 [BMPR1A])
  bmpr1bb group -> smad1/smad5/smad9 (phosphorylation)
  bmpr1bb group --- bmpr2/acvr2a; neo1a
  inhbb/109510626 [INHBB]/109528250 [INHBB] -> bmpr1bb group
  the complex of smad4a + smad1/smad5/smad9 => 109529619 [HAMP]
  the complex of Fe3+ + tfa/109520652 [TF] -> tfr1a/tfr1b
  Fe3+ --- tfa/109520652 [TF]
  rgma/rgmd/rgmb --- bmpr1bb group
  smad1/smad5/smad9 -> smad4a
  109509098 [GREM] -| bmp4 group (bmp4, bmp5, bmp8a, gdf5, gdf6b, gdf6a, 109509080 [BMP4])
  bmp4 group -> bmpr2
  nbl1 -| bmp4 group
  chrd -| bmp4 group
  nog3 -| bmp4 group
  bambia -| bmpr1bb group
  the complex of smad4a + smad1/smad5/smad9 => id1 group (id1, id2a, id3, id4)
  mapk3/mapk1 -| smad1/smad5/smad9; smad2 group (smad2, smad3a, smad3b, 109525024 [SMAD2])
  smad2 group -> smad4a
  tmem53 -| smad1/smad5/smad9
  lemd3 -| smad1/smad5/smad9; smad2 group
  thbs1b/109516072 [THBS1] -| ltbp1
  ltbp1 -| tgfb1a group (tgfb1a, tgfb5, tgfb2, tgfb3)
  tgfb1a group -> tgfbr2a/109530278 [TGFBR2]
  tgfbr2a/109530278 [TGFBR2] -> rhoab group (rhoab, 109507788 [RHOA], 109522387 [RHOA], 109528419 [RHOA], 109531368 [RHOA]); ppp2r1bb group (ppp2r1bb, ppp2cab, 109513480 [PPP2C], 109515830 [PPP2C])
  ppp2r1bb group -> rps6kb1b/rps6kb1a/109521689 [RPS6KB] (dephosphorylation)
  rhoab group -> rock1
  dcn -| tgfb1a group
  tnfb/tnfa -> smad6b/smad7/109514444 [SMAD6] (indirect effect)
  smad6b/smad7/109514444 [SMAD6] -| smad2 group; smad1/smad5/smad9
  smad6b/smad7/109514444 [SMAD6] --- smurf2/smurf1/109519824 [SMURF]
  smurf2/smurf1/109519824 [SMURF] -| the complex of tgfbr2a/109530278 [TGFBR2] + tgfbr1b
  bambia -| tgfbr1b
  tgfbr1b -> smad2 group (phosphorylation)
  zfyve16/zfyve9a/zfyve9b -+- smad2 group
  the complex of smad4a + smad2 group -> the complex of tfdp1a + e2f5/e2f4 + rbl1
  the complex of tfdp1a + e2f5/e2f4 + rbl1 =| mych/myca/109521513 [MYC]
  mych/myca/109521513 [MYC] -| cdkn2
  the complex of skp1 + cul1 + rbx1 -| smad2 group
  skia/skib --- the complex of ncor1 + skila + 109514575 [HDAC1_2]/109520795 [HDAC1_2] + sin3aa/109525885 [SIN3A]
  the complex of skia/skib + ncor1 + skila + 109514575 [HDAC1_2]/109520795 [HDAC1_2] + sin3aa/109525885 [SIN3A] -| smad4a
  fmoda -| tgfb1a group
  emp3a --- tgfbr2a/109530278 [TGFBR2]
  nrros -> tgfb1a group (binding/association)
  tgif1/tgif2 -| smad2 group
  the complex of sp1 + ep300a group (ep300a, ep300b, crebbpa, 109532526 [EP300], 109532549 [EP300]) => cdkn2
  fsta -| inhbaa group (inhbaa, inhbb, 109518876 [INHBA], 109510626 [INHBB], 109528250 [INHBB])
  inhbaa group -> acvr2a/acvr2ba
  inhbaa group -| tgfb1a group; spaw
  spaw -> acvr2a/acvr2ba
  lft1 -| tgfb1a group; spaw
  bambia -| acvr1 group (acvr1, acvr1l, acvr1ba, 109522424 [ACVR1B])
  acvr1 group -> smad2 group (phosphorylation)
  acvr1ba/acvr1c/109522424 [ACVR1B] -> smad2 group (phosphorylation)
  the complex of smad4a + smad2 group => pitx2

Genes:
  skp1 (109515642): S-phase kinase-associated protein 1 [K03094]
  tnfb (109521023): tumor necrosis factor-like [K03156]
  tnfa (109528036): tumor necrosis factor-like [K03156]
  cul1 (109530293): cullin-1 [K03347]
  ppp2r1bb (109526371): serine\/threonine-protein phosphatase 2A 65 kDa regulatory subunit A beta isoform [K03456]
  rbx1 (109514860): E3 ubiquitin-protein ligase RBX1 [K03868; EC 2.3.2.32]
  mapk3 (109514865): mitogen-activated protein kinase 1-like [K04371; EC 2.7.11.24]
  mapk1 (109526913): mitogen-activated protein kinase 1 [K04371; EC 2.7.11.24]
  109521513: myc proto-oncogene protein-like [K04377]
  mych (109521620): transcriptional regulator Myc-2-like [K04377]
  myca (109521839): myc proto-oncogene protein isoform X1 [K04377]
  109513480: serine\/threonine-protein phosphatase 2A catalytic subunit beta isoform [K04382; EC 3.1.3.16]
  ppp2cab (109515641): serine\/threonine-protein phosphatase 2A catalytic subunit alpha isoform [K04382; EC 3.1.3.16]
  109515830: serine\/threonine-protein phosphatase 2A catalytic subunit beta isoform-like isoform X1 [K04382; EC 3.1.3.16]
  tgfbr2a (109516370): TGF-beta receptor type-2 [K04388; EC 2.7.11.30]
  109530278: TGF-beta receptor type-2-like [K04388; EC 2.7.11.30]
  ep300a (109512841): histone acetyltransferase p300-like isoform X1 [K04498; EC 2.3.1.48]
  ep300b (109514850): histone acetyltransferase p300-like isoform X1 [K04498; EC 2.3.1.48]
  crebbpa (109527342): CREB-binding protein-like isoform X1 [K04498; EC 2.3.1.48]
  109532526: CREB-binding protein-like [K04498; EC 2.3.1.48]
  109532549: CREB-binding protein-like isoform X1 [K04498; EC 2.3.1.48]
  smad2 (109518315): mothers against decapentaplegic homolog 2 [K04500]
  109525024: mothers against decapentaplegic homolog 2 [K04500]
  smad4a (109514703): mothers against decapentaplegic homolog 4-like isoform X1 [K04501]
  109507788: rho-related GTP-binding protein RhoA-C isoform X1 [K04513]
  rhoab (109511764): rho-related GTP-binding protein RhoA-B-like isoform X1 [K04513]
  109522387: rho-related GTP-binding protein RhoA-B [K04513]
  109528419: rho-related GTP-binding protein RhoA-C-like [K04513]
  109531368: rho-related GTP-binding protein RhoA-D-like [K04513]
  rock1 (109521247): rho-associated protein kinase 1 isoform X1 [K04514; EC 2.7.11.39]
  ncor1 (109531079): nuclear receptor corepressor 1 isoform X1 [K04650]
  chrd (109510954): chordin [K04657]
  nog3 (109518616): noggin-1-like [K04658]
  dcn (109520121): decorin [K04660]
  fsta (109526767): follistatin [K04661]
  109509080: bone morphogenetic protein 4 [K04662]
  bmp4 (109517481): bone morphogenetic protein 4 [K04662]
  bmp5 (109516277): bone morphogenetic protein 5 [K04663]
  gdf5 (109522302): growth differentiation factor 5 [K04664]
  spaw (109510730): nodal homolog [K04666]
  109518876: inhibin beta A chain [K04667]
  inhbaa (109530279): inhibin beta A chain [K04667]
  lft1 (109508150): left-right determination factor [K04668]
  acvr2a (109528490): activin receptor type-2A isoform X1 [K04670; EC 2.7.11.30]
  bmpr2 (109507796): LOW QUALITY PROTEIN: bone morphogenetic protein receptor type-2 [K04671; EC 2.7.11.30]
  109510114: bone morphogenetic protein receptor type-1A-like isoform X1 [K04673; EC 2.7.11.30]
  tgfbr1b (109530275): TGF-beta receptor type-1-like [K04674; EC 2.7.11.30]
  acvr1 (109514817): activin receptor type-1 [K04675; EC 2.7.11.30]
  acvr1l (109517367): activin receptor type-1-like [K04675; EC 2.7.11.30]
  smad1 (109511475): mothers against decapentaplegic homolog 1 [K04676]
  109514444: mothers against decapentaplegic homolog 6 [K04677]
  smad6b (109519456): mothers against decapentaplegic homolog 6 [K04677]
  smurf2 (109508488): E3 ubiquitin-protein ligase SMURF2 [K04678; EC 2.3.2.26]
  109519824: E3 ubiquitin-protein ligase SMURF2-like isoform X1 [K04678; EC 2.3.2.26]
  smurf1 (109520252): E3 ubiquitin-protein ligase SMURF1 isoform X1 [K04678; EC 2.3.2.26]
  zfyve16 (109507168): zinc finger FYVE domain-containing protein 16-like [K04679]
  zfyve9a (109507392): zinc finger FYVE domain-containing protein 9 isoform X1 [K04679]
  zfyve9b (109532383): zinc finger FYVE domain-containing protein 9-like isoform X1 [K04679]
  id1 (109521542): DNA-binding protein inhibitor ID-1 [K04680]
  rbl1 (109510273): retinoblastoma-like protein 1 [K04681]
  e2f5 (109507434): transcription factor E2F5-like isoform X1 [K04682]
  e2f4 (109526796): transcription factor E2F4 isoform X1 [K04682]
  tfdp1a (109530610): transcription factor Dp-1 [K04683]
  sp1 (109510616): transcription factor Sp1 isoform X1 [K04684]
  cdkn2 (109511366): cyclin-dependent kinase inhibitor 2B [K04685]
  pitx2 (109524195): pituitary homeobox 2 isoform X1 [K04686]
  rps6kb1b (109512912): ribosomal protein S6 kinase beta-1 [K04688; EC 2.7.11.1]
  109521689: ribosomal protein S6 kinase beta-2-like [K04688; EC 2.7.11.1]
  rps6kb1a (109531171): ribosomal protein S6 kinase beta-1-like [K04688; EC 2.7.11.1]
  109514575: probable histone deacetylase 1-B [K06067; EC 3.5.1.98]
  109520795: probable histone deacetylase 1-B isoform X1 [K06067; EC 3.5.1.98]
  tfr1a (109520564): transferrin receptor protein 1-like [K06503]
  tfr1b (109524701): transferrin receptor protein 1-like [K06503]
  neo1a (109525933): neogenin isoform X1 [K06766]
  fbn1 (109525877): fibrillin 1 [K06825]
  rgmb (109514122): RGM domain family member B [K06847]
  fmoda (109522541): fibromodulin [K08121]
  bambia (109514246): BMP and activin membrane-bound inhibitor [K10162]
  sin3aa (109518234): paired amphipathic helix protein Sin3a [K11644]
  109525885: paired amphipathic helix protein Sin3a [K11644]
  tgfb1a (109510758): transforming growth factor beta-1 [K13375]
  tgfb5 (109511954): transforming growth factor beta-2 [K13376]
  tgfb2 (109521921): transforming growth factor beta-2 [K13376]
  tgfb3 (109507757): transforming growth factor beta-3 [K13377]
  109522424: activin receptor type-1B-like [K13567; EC 2.7.11.30]
  acvr1ba (109531376): activin receptor type-1B-like [K13567; EC 2.7.11.30]
  acvr1c (109514810): activin receptor type-1C isoform X1 [K13568; EC 2.7.11.30]
  bmpr1bb (109526066): bone morphogenetic protein receptor type-1B-like [K13578; EC 2.7.11.30]
  bmpr1ba (109526258): bone morphogenetic protein receptor type-1B [K13578; EC 2.7.11.30]
  acvr2ba (109507463): activin receptor type-2B isoform X1 [K13596; EC 2.7.11.30]
  109520652: serotransferrin-like isoform X1 [K14736]
  tfa (109529478): serotransferrin-like isoform X1 [K14736]
  bmp8a (109516379): bone morphogenetic protein 8 [K16622]
  smad5 (109515784): mothers against decapentaplegic homolog 5 [K16790]
  smad9 (109515619): mothers against decapentaplegic homolog 9 [K16791]
  109516072: thrombospondin-1-like [K16857]
  thbs1b (109523753): thrombospondin-1 [K16857]
  id2a (109526159): DNA-binding protein inhibitor ID-2 [K17693]
  id3 (109517470): DNA-binding protein inhibitor ID-3 [K17694]
  id4 (109521946): DNA-binding protein inhibitor ID-4-like [K17695]
  skila (109507349): Ski-like protein [K18499]
  tgif1 (109515595): homeobox protein AKR-like [K19383]
  lemd3 (109513555): inner nuclear membrane protein Man1 isoform X1 [K19410]
  tgif2 (109522525): flocculation protein FLO11-like [K19553]
  nbl1 (109522140): neuroblastoma suppressor of tumorigenicity 1 [K19558]
  ltbp1 (109523166): latent transforming growth factor beta binding protein 1 [K19559]
  smad7 (109523646): mothers against decapentaplegic homolog 7 [K19631]
  gdf6b (109518334): growth differentiation factor 6 [K20012]
  gdf6a (109529622): growth differentiation factor 6 [K20012]
  109510626: inhibin beta B chain-like [K22687]
  109528250: inhibin beta B chain-like [K22687]
  inhbb (109528940): inhibin beta B chain-like [K22687]
  rgma (109518191): repulsive guidance molecule A [K23096]
  rgmd (109532026): repulsive guidance molecule A [K23096]
  109529619: hepcidin-like [K23106]
  109509098: gremlin-1-like [K23318]
  thsd4 (109514010): thrombospondin type-1 domain-containing protein 4 [K23377]
  smad3a (109514412): mothers against decapentaplegic homolog 3 [K23605]
  smad3b (109519458): mothers against decapentaplegic homolog 3 [K23605]
  emp3a (109529191): epithelial membrane protein 3-like [K26257]
  nrros (109514222): transforming growth factor beta activator LRRC33 [K26317]
  skia (109528287): Ski oncogene [K26503]
  skib (109529233): Ski oncogene [K26503]
  tmem53 (109515513): transmembrane protein 53 [K28359]
